Target: Dcdc2a
Organism: Mus musculus (translated from human by orthology)
Identifier: R4GML1

Regulation collected from pathway and interaction resources:
Ar (Androgen receptor) regulates transcription of Dcdc2a [HTRIdb; PMID 20610535]
E2f4 (Transcription factor E2F4) regulates transcription of Dcdc2a [HTRIdb; PMID 17531812]
Ehf (ETS homologous factor) represses transcription of Dcdc2a [ExTRI, SIGNOR, TRRUST, DoRothEA confidence D; PMID 22733135]